Lipoprotein biosynthesis (diacylglyceryl transfer) in Lampropedia aestuarii

Class: Protein modification. Proteins placed by automatic annotation (unreviewed entries).

Member: phosphatidylglycerol--prolipoprotein diacylglyceryl transferase (EC 2.5.1.145). Genes: lgt (E8K88_07925, A0A4S5BRZ6)
  L-cysteinyl-[prolipoprotein] + a 1,2-diacyl-sn-glycero-3-phospho-(1'-sn-glycerol) = an S-1,2-diacyl-sn-glyceryl-L-cysteinyl-[prolipoprotein] + sn-glycerol 1-phosphate + H(+) [RHEA:56712]
